Carbon fixation in photosynthetic organisms - Saccharothrix sp. 6-C
KEGG pathway sacx00710
Organism: Saccharothrix sp. 6-C (Prokaryotes > Bacteria > Actinomycetota > Saccharothrix)
The steps and any description are KEGG's general ones. This genome's genes are matched to them by orthology.
Only part of this genome's gene assignments is listed here.
Class: Metabolism > Energy metabolism

Reactions:
* 3-Phospho-D-glyceroyl phosphate => D-Glyceraldehyde 3-phosphate. D-Glyceraldehyde 3-phosphate + Orthophosphate + NAD+ <=> 3-Phospho-D-glyceroyl phosphate + NADH + H+ (R01061, EC 1.2.1.12). Catalysed by glyceraldehyde 3-phosphate dehydrogenase (phosphorylating): gap (IOD16_25215).
* D-Glyceraldehyde 3-phosphate + Glycerone phosphate => D-Fructose 1,6-bisphosphate. D-Fructose 1,6-bisphosphate <=> Glycerone phosphate + D-Glyceraldehyde 3-phosphate (R01068, EC 4.1.2.13). Catalysed by fructose-bisphosphate aldolase, class II: fbaA (IOD16_35545).
* D-Fructose 1,6-bisphosphate => D-Fructose 6-phosphate. D-Fructose 1,6-bisphosphate + H2O <=> D-Fructose 6-phosphate + Orthophosphate (R00762, EC 3.1.3.11). Catalysed by fructose-1,6-bisphosphatase II: glpX (IOD16_00995).
* D-Erythrose 4-phosphate + Glycerone phosphate => Sedoheptulose 1,7-bisphosphate. Sedoheptulose 1,7-bisphosphate <=> Glycerone phosphate + D-Erythrose 4-phosphate (R01829, EC 4.1.2.13). Catalysed by fructose-bisphosphate aldolase, class II: fbaA.
* D-Erythrose 4-phosphate + D-Fructose 6-phosphate => Sedoheptulose 7-phosphate + D-Glyceraldehyde 3-phosphate. Sedoheptulose 7-phosphate + D-Glyceraldehyde 3-phosphate <=> D-Erythrose 4-phosphate + D-Fructose 6-phosphate (R08575, EC 2.2.1.2). Catalysed by transaldolase: tal (IOD16_25140).
* D-Xylulose 5-phosphate => D-Ribulose 5-phosphate. D-Ribulose 5-phosphate <=> D-Xylulose 5-phosphate (R01529, EC 5.1.3.1). Catalysed by ribulose-phosphate 3-epimerase: rpe (IOD16_25305).
